# Cellular respiration > oxidative phosphorylation > cytochrome c oxidase complex > accessory assembly components > component COX16

Organism: Cucumis sativus L.
Source: MapMan bin assignment (PLAZA 5.0)

Genes assigned to this bin (1):
- CsaV3_5G036210

Identifier: 2.4.5.2.4
Parent bin: Cellular respiration > oxidative phosphorylation > cytochrome c oxidase complex > accessory assembly components
